Secondary metabolism > terpenoids > carotenoid biosynthesis > carotenes > carotenoid isomerase (CrtISO)
Beta vulgaris subsp. vulgaris, MapMan bin assignment (MapMan store resource 534)

Identifier: 9.1.6.1.7
Parent bin: Secondary metabolism > terpenoids > carotenoid biosynthesis > carotenes

Genes assigned to this bin (1):
- bv5_109040_dspa
